UDP-N-acetyl-alpha-D-glucosamine biosynthesis in Vulpes vulpes

Class: Nucleotide-sugar biosynthesis. Proteins placed by automatic annotation (unreviewed entries).

Sub-pathway: N-acetyl-alpha-D-glucosamine 1-phosphate from alpha-D-glucosamine 6-phosphate (route I)
Step 1 of 2: glucosamine-phosphate N-acetyltransferase (EC 2.3.1.4). Genes: GNPNAT1 (A0A3Q7SLV2)
  D-glucosamine 6-phosphate + acetyl-CoA = N-acetyl-D-glucosamine 6-phosphate + CoA + H(+) [RHEA:10292]

Sub-pathway: alpha-D-glucosamine 6-phosphate from D-fructose 6-phosphate
Step 1 of 1: glutamine--fructose-6-phosphate transaminase (isomerizing) (EC 2.6.1.16). Genes: GFPT2 (A0A3Q7RGD0)
  D-fructose 6-phosphate + L-glutamine = D-glucosamine 6-phosphate + L-glutamate [RHEA:13237]
